Organism: Roseivivax halodurans JCM 10272. Proteins placed by automatic annotation (unreviewed entries).

Sub-pathway: cob(II)yrinate a,c-diamide from precorrin-2 (aerobic route)
Step 9 of 10: hydrogenobyrinic acid a,c-diamide synthase (glutamine-hydrolyzing) (EC 6.3.5.9). Genes: cobB (OCH239_08865, X7EC45)
  hydrogenobyrinate + 2 L-glutamine + 2 ATP + 2 H2O = hydrogenobyrinate a,c-diamide + 2 L-glutamate + 2 ADP + 2 phosphate + 2 H(+) [RHEA:12544]

Sub-pathway: adenosylcobalamin from cob(II)yrinate a,c-diamide
Step 2 of 7: corrinoid adenosyltransferase (EC 2.5.1.17). Genes: OCH239_05650 (X7EDL4), OCH239_08925 (X7EEP0)
  2 cob(II)alamin + reduced [electron-transfer flavoprotein] + 2 ATP = 2 adenosylcob(III)alamin + 2 triphosphate + oxidized [electron-transfer flavoprotein] + 3 H(+) [RHEA:28671]
  2 cob(II)yrinate a,c diamide + reduced [electron-transfer flavoprotein] + 2 ATP = 2 adenosylcob(III)yrinate a,c-diamide + 2 triphosphate + oxidized [electron-transfer flavoprotein] + 3 H(+) [RHEA:11528]
Step 5 of 7: adenosylcobinamide-phosphate guanylyltransferase (EC 2.7.7.62); adenosylcobinamide kinase (EC 2.7.1.156). Genes: OCH239_08955 (X7ECL4)
  adenosylcob(III)inamide phosphate + GTP + H(+) = adenosylcob(III)inamide-GDP + diphosphate [RHEA:22712]
  adenosylcob(III)inamide + GTP = adenosylcob(III)inamide phosphate + GDP + H(+) [RHEA:15765]
  adenosylcob(III)inamide + ATP = adenosylcob(III)inamide phosphate + ADP + H(+) [RHEA:15769]
Step 7 of 7: adenosylcobinamide-GDP ribazoletransferase (EC 2.7.8.26). Genes: cobS (OCH239_08965, X7EC69)
  alpha-ribazole + adenosylcob(III)inamide-GDP = adenosylcob(III)alamin + GMP + H(+) [RHEA:16049]
  alpha-ribazole 5'-phosphate + adenosylcob(III)inamide-GDP = adenosylcob(III)alamin 5'-phosphate + GMP + H(+) [RHEA:23560]

Not placed at a step:
Member: threonine-phosphate decarboxylase (EC 4.1.1.81). Genes: OCH239_08935 (X7EEX9)
  O-phospho-L-threonine + H(+) = (R)-1-aminopropan-2-yl phosphate + CO2 [RHEA:11492]
Other members. Genes: OCH239_08890 (X7EC51), cobD (OCH239_08940, X7EC63), OCH239_08880 (X7ECJ9), cobQ (OCH239_08930, X7ECK8), OCH239_08870 (X7ECQ1), OCH239_08895 (X7ECQ6), cobH (OCH239_08900, X7EEN7), OCH239_08885 (X7EEW8), OCH239_01555 (X7EN03)

Pathway: adenosylcobalamin biosynthesis (cofactor biosynthesis) in Roseivivax halodurans JCM 10272.
